NADH repair

Organism: Arabidopsis lyrata
Source: AlyrataCyc enzyme list, placed on PMN pathways by enzyme name (computationally predicted pathway/genome database)

Identifier: PWY-6938
Pathway class: Generation of Precursor Metabolites and Energy
Evidence in the reference record: computational

Summary (from the reference record of this pathway):
Studies in the 1950's have shown that glyceraldehyde 3-phosphate dehydrogenase slowly catalyzes the formation of a hydrated form of NADH, called NADHX, from NADH [PMID 13174589]. The equilibrium of this hydration reaction is in favor (100/1) of the hydrated form [PMID 3061454], making the reaction virtually irreversible. In addition, NADHX can be formed spontaneously from NADH under slightly acidic conditions.

NADHX and NADPHX are inhibitors of several dehydrogenases [PMID 9851831] and it is thus important to eliminate them. This is achieved by the enzyme ATP-dependent NAD(P)H-hydrate dehydratase which has been originally described from yeast [Meinhart56]. Upon identification of the yeast enzyme it was found that homologs are found in the overwhelming majority of eukaryotes and prokaryotes. The human and yeast enzymes also accept (S)-NADPHX, with higher maximal activity [PMID 21994945].

Since both (R)-NADHX and (S)-NADHX are formed, but ATP-dependent NAD(P)H-hydrate dehydratase can only accept the S-form, the R form needs to be epimerized to the S-form before it can converted back to NADH. This is achieved by the enzyme NADHX epimerase [PMID 21994945].

While the two enzymes are encoded by two different genes in yeast and humans, in Escherichia coli a single bifunctional protein (encoded by the YjeF gene) is responsible for catalyzing both reactions. However, that protein differs from the eukaryotic proteins by using ADP rather than ATP to drive the dehydration reaction [PMID 21994945].

Reactions in order:
1. NADH + H2O => (R)-NADHX (RXN-12754; spontaneous)
2. (R)-NADHX => (S)-NADHX (EC 5.1.99.6; RXN-12752)
   enzyme: NADHX epimerase, encoded by AL8G23940
3. NADH + H2O => (S)-NADHX (RXN-12753; spontaneous)
4. ATP + (S)-NADHX => H+ + phosphate + NADH + ADP (EC 4.2.1.93; 4.2.1.93-RXN)
   enzyme: ATP-dependent NADH-hydrate dehydratase, encoded by AL6G30570
   follows step 2

Genes (2): AL8G23940, AL6G30570
